Heparin biosynthesis in Sciurus vulgaris

Class: Glycan metabolism. Proteins placed by automatic annotation (unreviewed entries).

Member: heparosan-N-sulfate-glucuronate 5-epimerase (EC 5.1.3.17). Genes: GLCE (A0A8D2B1L2)
  [heparosan-N-sulfate](n) = [heparan-N-sulfate](n) [RHEA:20197]
Member: [heparan sulfate]-glucosamine N-sulfotransferase (EC 2.8.2.8). Genes: NDST1 (A0A8D2AYK8)
  alpha-D-glucosaminyl-[heparan sulfate](n) + 3'-phosphoadenylyl sulfate = N-sulfo-alpha-D-glucosaminyl-[heparan sulfate](n) + adenosine 3',5'-bisphosphate + 2 H(+) [RHEA:21980]
Other members. Genes: NDST3 (A0A8D2D0K7), NDST2 (A0A8D2D0R4), NDST4 (A0A8D2D124)
